EMBL GEMs Devosia epidermidihirudinis E84: Transport, Inner Membrane
Organism: Devosia epidermidihirudinis E84
138 reactions and 83 genes.
The model file names no subsystems; reactions are grouped by the subsystem or pathway that their identifiers have in BiGG, VMH, KEGG or MetaCyc, so a group may be only a fragment of its pathway.

- 1,2-Diacyl-sn-glycerol (didodecanoyl, n-C12:0) [periplasm] → 1,2-Diacyl-sn-glycerol (didodecanoyl, n-C12:0) [cytosol]. 1,2 diacylglycerol transport via flipping (periplasm to cytoplasm, n-C12:0), no gene assigned.
- 1,2-Diacyl-sn-glycerol (ditetradecanoyl, n-C14:0) [periplasm] → 1,2-Diacyl-sn-glycerol (ditetradecanoyl, n-C14:0) [cytosol]. 1,2 diacylglycerol transport via flipping (periplasm to cytoplasm, n-C14:0), no gene assigned.
- 1,2-Diacyl-sn-glycerol (dihexadecanoyl, n-C16:0) [periplasm] → 1,2-Diacyl-sn-glycerol (dihexadecanoyl, n-C16:0) [cytosol]. 1,2 diacylglycerol transport via flipping (periplasm to cytoplasm, n-C16:0), no gene assigned.
- 1,2-Diacyl-sn-glycerol (dihexadec-9-enoyl, n-C16:1) [periplasm] → 1,2-Diacyl-sn-glycerol (dihexadec-9-enoyl, n-C16:1) [cytosol]. 1,2 diacylglycerol transport via flipping (periplasm to cytoplasm, n-C16:1), no gene assigned.
- 1,2-Diacyl-sn-glycerol (dioctadecanoyl, n-C18:0) [periplasm] → 1,2-Diacyl-sn-glycerol (dioctadecanoyl, n-C18:0) [cytosol]. 1,2 diacylglycerol transport via flipping (periplasm to cytoplasm, n-C18:0), no gene assigned.
- 1,2-Diacyl-sn-glycerol (dioctadec-11-enoyl, n-C18:1) [periplasm] → 1,2-Diacyl-sn-glycerol (dioctadec-11-enoyl, n-C18:1) [cytosol]. 1,2 diacylglycerol transport via flipping (periplasm to cytoplasm, n-C18:1), no gene assigned.
- 2-dodecanoyl-sn-glycerol 3-phosphate [periplasm] → 2-dodecanoyl-sn-glycerol 3-phosphate [cytosol]. 2-Acyl-sn-glycero-3-phosphatidate (n-C12:0) transporter via facilitated diffusion (periplasm), no gene assigned.
- 2-tetradec-7-enoyl-sn-glycerol 3-phosphate [periplasm] → 2-tetradec-7-enoyl-sn-glycerol 3-phosphate [cytosol]. 2-Acyl-sn-glycero-3-phosphatidate (n-C14:1) transporter via facilitated diffusion (periplasm), no gene assigned.
- 2-hexadecanoyl-sn-glycerol 3-phosphate [periplasm] → 2-hexadecanoyl-sn-glycerol 3-phosphate [cytosol]. 2-Acyl-sn-glycero-3-phosphatidate (n-C16:0) transporter via facilitated diffusion (periplasm), no gene assigned.
- 2-octadecanoyl-sn-glycerol 3-phosphate [periplasm] → 2-octadecanoyl-sn-glycerol 3-phosphate [cytosol]. 2-Acyl-sn-glycero-3-phosphatidate (n-C18:0) transporter via facilitated diffusion (periplasm), no gene assigned.
- 2-Acyl-sn-glycero-3-phosphoethanolamine (n-C12:0) [periplasm] → 2-Acyl-sn-glycero-3-phosphoethanolamine (n-C12:0) [cytosol]. 2-Acyl-sn-glycero-3-phosphoethanolamine (n-C12:0) transporter via facilitated diffusion (periplasm), no gene assigned.
- 2-Acyl-sn-glycero-3-phosphoethanolamine (n-C14:0) [periplasm] → 2-Acyl-sn-glycero-3-phosphoethanolamine (n-C14:0) [cytosol]. 2-Acyl-sn-glycero-3-phosphoethanolamine (n-C14:0) transporter via facilitated diffusion (periplasm), no gene assigned.
- 2-Acyl-sn-glycero-3-phosphoethanolamine (n-C14:1) [periplasm] → 2-Acyl-sn-glycero-3-phosphoethanolamine (n-C14:1) [cytosol]. 2-Acyl-sn-glycero-3-phosphoethanolamine (n-C14:1) transporter via facilitated diffusion (periplasm), no gene assigned.
- 2-Acyl-sn-glycero-3-phosphoethanolamine (n-C16:0) [periplasm] → 2-Acyl-sn-glycero-3-phosphoethanolamine (n-C16:0) [cytosol]. 2-Acyl-sn-glycero-3-phosphoethanolamine (n-C16:0) transporter via facilitated diffusion (periplasm), no gene assigned.
- 2-Acyl-sn-glycero-3-phosphoethanolamine (n-C18:0) [periplasm] → 2-Acyl-sn-glycero-3-phosphoethanolamine (n-C18:0) [cytosol]. 2-Acyl-sn-glycero-3-phosphoethanolamine (n-C18:0) transporter via facilitated diffusion (periplasm), no gene assigned.
- 2-Acyl-sn-glycero-3-phosphoethanolamine (n-C18:1) [periplasm] → 2-Acyl-sn-glycero-3-phosphoethanolamine (n-C18:1) [cytosol]. 2-Acyl-sn-glycero-3-phosphoethanolamine (n-C18:1) transporter via facilitated diffusion (periplasm), no gene assigned.
- 2-Acyl-sn-glycero-3-phosphoglycerol (n-C16:1) [periplasm] → 2-Acyl-sn-glycero-3-phosphoglycerol (n-C16:1) [cytosol]. 2-Acyl-sn-glycero-3-phosphoglycerol (n-C16:1) transporter via facilitated diffusion (periplasm), no gene assigned.
- H+ [periplasm] + 2-Dehydro-D-gluconate [periplasm] → H+ [cytosol] + 2-Dehydro-D-gluconate [cytosol]. 2DHGLCNkt tpp, no gene assigned.
- H+ [periplasm] + 3-Oxoadipate [periplasm] ⇌ H+ [cytosol] + 3-Oxoadipate [cytosol]. 3OXOADPt LPAREN pp RPAREN, no gene assigned.
- H+ [periplasm] + 4-Hydroxybenzaldehyde [periplasm] → H+ [cytosol] + 4-Hydroxybenzaldehyde [cytosol]. 4-hydroxybenzoaldehyde transport in via proton symport  (periplasm), no gene assigned.
- H+ [periplasm] + 4-Hydroxyphenylacetate [periplasm] → H+ [cytosol] + 4-Hydroxyphenylacetate [cytosol]. 4 hydroxyphenylacetate transport in via proton symport periplasm, encoded by WP_046137372.1.
- H+ [periplasm] + 4-Hydroxy-L-threonine [periplasm] ⇌ 4-Hydroxy-L-threonine [cytosol] + H+ [cytosol]. 4-hydroxy-L-threonine transport, no gene assigned.
- 5-Dehydro-D-gluconate [periplasm] + H+ [periplasm] ⇌ 5-Dehydro-D-gluconate [cytosol] + H+ [cytosol]. 5-Dehydro-D-gluconate transport via proton symport, reversible (periplasm), no gene assigned.
- O-Acetyl-L-serine [cytosol] → O-Acetyl-L-serine [periplasm]. O-Acetyl-L-serine export via facilitated transport, encoded by WP_046139869.1.
- Acetate [periplasm] + H+ [periplasm] ⇌ Acetate [cytosol] + H+ [cytosol]. Acetate reversible transport via proton symport (periplasm), no gene assigned.
- Adenosine [periplasm] + H+ [periplasm] ⇌ Adenosine [cytosol] + H+ [cytosol]. Adenosine transport in via proton symport (periplasm), no gene assigned.
- ATP [cytosol] + H2O [cytosol] + D-Alanyl-D-alanine [periplasm] → ADP [cytosol] + D-Alanyl-D-alanine [cytosol] + H+ [cytosol] + Phosphate [cytosol]. D-alanyl-D-alanine (DalaDala) transport via ABC system (periplasm), encoded by WP_046139286.1 and WP_046139287.1 and WP_046139288.1 and WP_046139796.1 and WP_082092684.1.
- Arsenite [cytosol] + Sodium [periplasm] → Sodium [cytosol] + Arsenite [periplasm]. Arsenite transporter via sodium antiport (periplasm), encoded by WP_046140628.1.
- ATP [cytosol] + H2O [cytosol] + L-Aspartate [periplasm] → ADP [cytosol] + L-Aspartate [cytosol] + H+ [cytosol] + Phosphate [cytosol]. L-aspartate transport via ABC system (periplasm) (EC 3.6.3.21), encoded by WP_046138205.1 and WP_046138207.1 and WP_046140010.1 and WP_082092535.1.
- H+ [periplasm] + Butanol [periplasm] ⇌ H+ [cytosol] + Butanol [cytosol]. Butanol transport via proton symport (periplasm), no gene assigned.
- ATP [cytosol] + H2O [cytosol] + Butanesulfonate [periplasm] → ADP [cytosol] + Butanesulfonate [cytosol] + H+ [cytosol] + Phosphate [cytosol]. Butanesulfonate transport via ABC system (periplasm), encoded by (WP_046140012.1 and WP_046140013.1 and WP_046140014.1) or (WP_046140012.1 and WP_046140014.1 and WP_082092650.1).
- Butyrate (n-C4:0) [periplasm] + H+ [periplasm] ⇌ Butyrate (n-C4:0) [cytosol] + H+ [cytosol]. Butyrate transport via proton symport, reversible (periplasm), no gene assigned.
- H+ [periplasm] + Benzaldehyde [periplasm] → H+ [cytosol] + Benzaldehyde [cytosol]. Benzaldehyde transport in via proton symport (periplasm), no gene assigned.
- Catechol [periplasm] ⇌ Catechol [cytosol]. Catechol transport via diffusion   periplasm, no gene assigned.
- Phosphoenolpyruvate [cytosol] + Cellobiose [extracellular space] → Pyruvate [cytosol] + 6pgg c [cytosol]. Cellobiose transport via PEPPyr PTS, no gene assigned.
- H+ [periplasm] + Pyruvate [periplasm] ⇌ H+ [cytosol] + Pyruvate [cytosol]. Pyruvate reversible transport via proton symport (periplasm), no gene assigned.
- ATP [cytosol] + H2O [cytosol] + Cys-Gly [periplasm] → ADP [cytosol] + Cys-Gly [cytosol] + H+ [cytosol] + Phosphate [cytosol]. L-Cysteinylglycine (Cys-Gly) transport via ABC system (periplasm), encoded by WP_046139286.1 and WP_046139287.1 and WP_046139288.1 and WP_046139796.1 and WP_082092684.1.
- ATP [cytosol] + H2O [cytosol] + Choline [periplasm] → ADP [cytosol] + Choline [cytosol] + H+ [cytosol] + Phosphate [cytosol]. Choline transport via ABC system (periplasm), encoded by WP_046137931.1 and WP_046137932.1 and WP_046137934.1 and WP_046137935.1.
- Choline [periplasm] + H+ [periplasm] → Choline [cytosol] + H+ [cytosol]. Choline transport via proton symport (periplasm), encoded by WP_046139992.1.
- CO2 [periplasm] ⇌ CO2 [cytosol]. CO2 transporter via diffusion (periplasm), spontaneous (no gene).
- ATP [cytosol] + H2O [cytosol] + Chromate [periplasm] → ADP [cytosol] + H+ [cytosol] + Phosphate [cytosol] + Chromate [cytosol]. Chromate transport via ABC system (periplasm), encoded by WP_046138016.1 and WP_046138022.1 and WP_046138023.1 and WP_082092541.1.
- H+ [periplasm] + 1-deoxy-D-xylulose [periplasm] → 1-deoxy-D-xylulose [cytosol] + H+ [cytosol]. 1-deoxy-d-xyluose transport, no gene assigned.
- ATP [cytosol] + H2O [cytosol] + Ethanesulfonate [periplasm] → ADP [cytosol] + Ethanesulfonate [cytosol] + H+ [cytosol] + Phosphate [cytosol]. Ethanesulfonate transport via ABC system (periplasm), encoded by WP_046140012.1 and WP_046140013.1 and WP_046140014.1.
- Ethanol [periplasm] ⇌ Ethanol [cytosol]. Ethanol reversible transport via diffusion (periplasm), spontaneous (no gene).
- ATP [cytosol] + Enterochelin [cytosol] + H2O [cytosol] → ADP [cytosol] + H+ [cytosol] + Phosphate [cytosol] + Enterochelin [periplasm]. Enterochelin transport2 via ABC system periplasm, encoded by WP_046140350.1.
- ATP [cytosol] + H2O [cytosol] + Sn-Glycero-3-phosphocholine [periplasm] → ADP [cytosol] + Sn-Glycero-3-phosphocholine [cytosol] + H+ [cytosol] + Phosphate [cytosol]. Sn-glycerol-3-phosphocholine transport via ABC system (periplasm), encoded by WP_046138475.1 and WP_046138928.1 and WP_046138929.1 and WP_046138930.1.
- ATP [cytosol] + H2O [cytosol] + Sn-Glycero-3-phosphoethanolamine [periplasm] → ADP [cytosol] + Sn-Glycero-3-phosphoethanolamine [cytosol] + H+ [cytosol] + Phosphate [cytosol]. Sn-glycerol-3-phosphoethanolamine transport via ABC system (periplasm), encoded by WP_046138475.1 and WP_046138928.1 and WP_046138929.1 and WP_046138930.1.
- ATP [cytosol] + H2O [cytosol] + Glycerophosphoglycerol [periplasm] → ADP [cytosol] + Glycerophosphoglycerol [cytosol] + H+ [cytosol] + Phosphate [cytosol]. Sn-glycerol-3-phosphoglycerol transport via ABC system (periplasm), encoded by WP_046138475.1 and WP_046138928.1 and WP_046138929.1 and WP_046138930.1.
- ATP [cytosol] + H2O [cytosol] + Sn-Glycero-3-phospho-1-inositol [periplasm] → ADP [cytosol] + Sn-Glycero-3-phospho-1-inositol [cytosol] + H+ [cytosol] + Phosphate [cytosol]. Sn-glycerol-3-phosphoethanolamine transport via ABC system (periplasm), encoded by WP_046138475.1 and WP_046138928.1 and WP_046138929.1 and WP_046138930.1.
- ATP [cytosol] + H2O [cytosol] + Glycerophosphoserine [periplasm] → ADP [cytosol] + Glycerophosphoserine [cytosol] + H+ [cytosol] + Phosphate [cytosol]. Sn-glycerol-3-phosphoserine transport via ABC system (periplasm), encoded by WP_046138475.1 and WP_046138928.1 and WP_046138929.1 and WP_046138930.1.
- L-Galactonate [periplasm] + H+ [periplasm] → L-Galactonate [cytosol] + H+ [cytosol]. L-galactonate transport via proton symport (periplasm), no gene assigned.
- D-Galacturonate [periplasm] + H+ [periplasm] ⇌ D-Galacturonate [cytosol] + H+ [cytosol]. D-galacturonate transport via proton symport, reversible (periplasm), no gene assigned.
- ATP [cytosol] + H2O [cytosol] + D-Glucose [periplasm] → ADP [cytosol] + D-Glucose [cytosol] + H+ [cytosol] + Phosphate [cytosol]. D-glucose transport via ABC system (periplasm) (EC 3.6.3.17), encoded by WP_046138195.1 and WP_046139170.1 and WP_046139172.1 and WP_082092504.1.
- D-Glucuronate [periplasm] + H+ [periplasm] ⇌ D-Glucuronate [cytosol] + H+ [cytosol]. D-glucuronate transport via proton symport, reversible (periplasm), no gene assigned.
- ATP [cytosol] + H2O [cytosol] + L-Glutamate [periplasm] → ADP [cytosol] + L-Glutamate [cytosol] + H+ [cytosol] + Phosphate [cytosol]. L-glutamate transport via ABC system (periplasm) (EC 3.6.3.21), encoded by WP_046138205.1 and WP_046138207.1 and WP_046140010.1 and WP_082092535.1.
- ATP [cytosol] + H2O [cytosol] + Glycerol 2-phosphate [periplasm] → ADP [cytosol] + Glycerol 2-phosphate [cytosol] + H+ [cytosol] + Phosphate [cytosol]. Sn-Glycerol 2-phosphate transport via ABC system (periplasm), encoded by WP_046138475.1 and WP_046138928.1 and WP_046138929.1 and WP_046138930.1.
- ATP [cytosol] + H2O [cytosol] + Glycerol 3-phosphate [periplasm] → ADP [cytosol] + Glycerol 3-phosphate [cytosol] + H+ [cytosol] + Phosphate [cytosol]. Sn-Glycerol 3-phosphate transport via ABC system (periplasm) (EC 3.6.3.20), encoded by WP_046138475.1 and WP_046138928.1 and WP_046138929.1 and WP_046138930.1.
- Glycerol [cytosol] ⇌ Glycerol [periplasm]. Glycerol transport via channel (periplasm), spontaneous (no gene).
- Guanine [periplasm] ⇌ Guanine [cytosol]. Guanine transport via diffusion (periplasm), no gene assigned.
- H2O [periplasm] ⇌ H2O [cytosol]. H2O transport via diffusion (periplasm), encoded by WP_046139325.1 (can also be spontaneous).
- H2 [periplasm] ⇌ H2 [cytosol]. Hydrogen transport diffusion (periplasm), spontaneous (no gene).
- ATP [cytosol] + H2O [cytosol] + L-Histidine [periplasm] → ADP [cytosol] + H+ [cytosol] + L-Histidine [cytosol] + Phosphate [cytosol]. L-histidine transport via ABC system (periplasm) (EC 3.6.3.21), encoded by (WP_046138487.1 and WP_046139441.1) or (WP_046138205.1 and WP_046138207.1 and WP_046140010.1 and WP_082092535.1).
- L-Homoserine [cytosol] + H+ [periplasm] → H+ [cytosol] + L-Homoserine [periplasm]. L-homoserineserine efflux via proton symport, encoded by WP_046138319.1 or WP_046138330.1 or WP_046140741.1.
- ATP [cytosol] + H2O [cytosol] + L-Isoleucine [periplasm] → ADP [cytosol] + H+ [cytosol] + L-Isoleucine [cytosol] + Phosphate [cytosol]. L-isoleucine transport via ABC system (periplasm), encoded by WP_046138205.1 and WP_046138207.1 and WP_046140010.1 and WP_082092535.1.
- ATP [cytosol] + H2O [cytosol] + Isethionic acid [periplasm] → ADP [cytosol] + H+ [cytosol] + Isethionic acid [cytosol] + Phosphate [cytosol]. Isethionate transport via ABC system (periplasm), encoded by (WP_046140012.1 and WP_046140013.1 and WP_046140014.1) or (WP_046140012.1 and WP_046140014.1 and WP_082092650.1).
- ATP [cytosol] + H2O [cytosol] + KDO(2)-lipid IV(A) [cytosol] → ADP [cytosol] + H+ [cytosol] + Phosphate [cytosol] + KDO(2)-lipid IV(A) [periplasm]. KDO(2)-lipid IV A transport via ABC system (periplasm), encoded by WP_046137812.1 or WP_046140040.1.
- ATP [cytosol] + H2O [cytosol] + L-Leucine [periplasm] → ADP [cytosol] + H+ [cytosol] + L-Leucine [cytosol] + Phosphate [cytosol]. L-leucine transport via ABC system (periplasm), encoded by WP_046138205.1 and WP_046138207.1 and WP_046140010.1 and WP_082092535.1.
- Methanol [periplasm] ⇌ Methanol [cytosol]. Methanol reversible transport via diffusion (periplasm), spontaneous (no gene).
- ATP [cytosol] + H2O [cytosol] + L-Methionine [periplasm] → ADP [cytosol] + H+ [cytosol] + L-Methionine [cytosol] + Phosphate [cytosol]. L-methionine transport via ABC system (periplasm), encoded by (WP_046137804.1 and WP_046140802.1) or (WP_046138205.1 and WP_046138207.1 and WP_046140010.1 and WP_082092535.1).
- ATP [cytosol] + H2O [cytosol] + Methanesulfonate [periplasm] → ADP [cytosol] + H+ [cytosol] + Methanesulfonate [cytosol] + Phosphate [cytosol]. Methanesulfonate transport via ABC system (periplasm), encoded by WP_046140012.1 and WP_046140013.1 and WP_046140014.1.
- H+ [periplasm] + Nitrate [periplasm] → H+ [cytosol] + Nitrate [cytosol]. Nitrate transport in via proton symport (periplasm), encoded by WP_082092413.1.
- 2 H+ [periplasm] + Oxaloacetate [periplasm] → 2 H+ [cytosol] + Oxaloacetate [cytosol]. Oxaloacetate transport via proton symport 2 H  periplasm, encoded by WP_046140741.1.
- ATP [cytosol] + H2O [cytosol] + Ornithine [periplasm] → ADP [cytosol] + H+ [cytosol] + Ornithine [cytosol] + Phosphate [cytosol]. Ornithine transport via ABC system (periplasm) (EC 3.6.3.21), encoded by WP_046140917.1 and WP_046140918.1 and WP_046140919.1 and WP_046140920.1.
- Formate [cytosol] + Oxalate [periplasm] ⇌ Oxalate [cytosol] + Formate [periplasm]. Oxalate:Formate antiporter (periplasm), encoded by WP_046140022.1.
- ATP [cytosol] + H2O [cytosol] + 1,2-didodecanoyl-sn-glycerol 3-phosphate [cytosol] → ADP [cytosol] + H+ [cytosol] + Phosphate [cytosol] + 1,2-didodecanoyl-sn-glycerol 3-phosphate [periplasm]. Phosphatidate transport via ABC system (n-C12:0, periplasm), encoded by WP_046137812.1 or WP_046140040.1.
- ATP [cytosol] + H2O [cytosol] + 1,2-ditetradecanoyl-sn-glycerol 3-phosphate [cytosol] → ADP [cytosol] + H+ [cytosol] + Phosphate [cytosol] + 1,2-ditetradecanoyl-sn-glycerol 3-phosphate [periplasm]. Phosphatidate transport via ABC system (n-C14:0, periplasm), encoded by WP_046137812.1 or WP_046140040.1.
- ATP [cytosol] + H2O [cytosol] + 1,2-ditetradec-7-enoyl-sn-glycerol 3-phosphate [cytosol] → ADP [cytosol] + H+ [cytosol] + Phosphate [cytosol] + 1,2-ditetradec-7-enoyl-sn-glycerol 3-phosphate [periplasm]. Phosphatidate transport via ABC system (n-C14:1, periplasm), encoded by WP_046137812.1 or WP_046140040.1.
- ATP [cytosol] + H2O [cytosol] + 1,2-dihexadecanoyl-sn-glycerol 3-phosphate [cytosol] → ADP [cytosol] + H+ [cytosol] + Phosphate [cytosol] + 1,2-dihexadecanoyl-sn-glycerol 3-phosphate [periplasm]. Phosphatidate transport via ABC system (n-C16:0, periplasm), encoded by WP_046137812.1 or WP_046140040.1.
- ATP [cytosol] + H2O [cytosol] + 1,2-dihexadec-9-enoyl-sn-glycerol 3-phosphate [cytosol] → ADP [cytosol] + H+ [cytosol] + Phosphate [cytosol] + 1,2-dihexadec-9-enoyl-sn-glycerol 3-phosphate [periplasm]. Phosphatidate transport via ABC system (n-C16:1, periplasm), encoded by WP_046137812.1 or WP_046140040.1.
- ATP [cytosol] + H2O [cytosol] + 1,2-dioctadecanoyl-sn-glycerol 3-phosphate [cytosol] → ADP [cytosol] + H+ [cytosol] + Phosphate [cytosol] + 1,2-dioctadecanoyl-sn-glycerol 3-phosphate [periplasm]. Phosphatidate transport via ABC system (n-C18:0, periplasm), encoded by WP_046137812.1 or WP_046140040.1.
- ATP [cytosol] + H2O [cytosol] + 1,2-dioctadec-11-enoyl-sn-glycerol 3-phosphate [cytosol] → ADP [cytosol] + H+ [cytosol] + Phosphate [cytosol] + 1,2-dioctadec-11-enoyl-sn-glycerol 3-phosphate [periplasm]. Phosphatidate transport via ABC system (n-C18:1, periplasm), encoded by WP_046137812.1 or WP_046140040.1.
- ATP [cytosol] + H2O [cytosol] + Phosphatidylethanolamine (didodecanoyl, n-C12:0) [cytosol] → ADP [cytosol] + H+ [cytosol] + Phosphate [cytosol] + Phosphatidylethanolamine (didodecanoyl, n-C12:0) [periplasm]. Phosphatidylethanolamine transport via ABC system (n-C12:0, periplasm), encoded by WP_046137812.1 or WP_046140040.1.
- ATP [cytosol] + H2O [cytosol] + Phosphatidylethanolamine (ditetradecanoyl, n-C14:0) [cytosol] → ADP [cytosol] + H+ [cytosol] + Phosphate [cytosol] + Phosphatidylethanolamine (ditetradecanoyl, n-C14:0) [periplasm]. Phosphatidylethanolamine transport via ABC system (n-C14:0, periplasm), encoded by WP_046137812.1 or WP_046140040.1.
- ATP [cytosol] + H2O [cytosol] + Phosphatidylethanolamine (ditetradec-7-enoyl, n-C14:1) [cytosol] → ADP [cytosol] + H+ [cytosol] + Phosphate [cytosol] + Phosphatidylethanolamine (ditetradec-7-enoyl, n-C14:1) [periplasm]. Phosphatidylethanolamine transport via ABC system (n-C14:1, periplasm), encoded by WP_046137812.1 or WP_046140040.1.
- ATP [cytosol] + H2O [cytosol] + Phosphatidylethanolamine (dihexadecanoyl, n-C16:0) [cytosol] → ADP [cytosol] + H+ [cytosol] + Phosphate [cytosol] + Phosphatidylethanolamine (dihexadecanoyl, n-C16:0) [periplasm]. Phosphatidylethanolamine transport via ABC system (n-C16:0, periplasm), encoded by WP_046137812.1 or WP_046140040.1.
- ATP [cytosol] + H2O [cytosol] + Phosphatidylethanolamine (dioctadecanoyl, n-C18:0) [cytosol] → ADP [cytosol] + H+ [cytosol] + Phosphate [cytosol] + Phosphatidylethanolamine (dioctadecanoyl, n-C18:0) [periplasm]. Phosphatidylethanolamine transport via ABC system (n-C18:0, periplasm), encoded by WP_046137812.1 or WP_046140040.1.
- ATP [cytosol] + H2O [cytosol] + Phosphatidylethanolamine (dioctadec-11-enoyl, n-C18:1) [cytosol] → ADP [cytosol] + H+ [cytosol] + Phosphate [cytosol] + Phosphatidylethanolamine (dioctadec-11-enoyl, n-C18:1) [periplasm]. Phosphatidylethanolamine transport via ABC system (n-C18:1, periplasm), encoded by WP_046137812.1 or WP_046140040.1.
- ATP [cytosol] + H2O [cytosol] + Phosphatidylglycerol (didodecanoyl, n-C12:0) [cytosol] → ADP [cytosol] + H+ [cytosol] + Phosphate [cytosol] + Phosphatidylglycerol (didodecanoyl, n-C12:0) [periplasm]. Phosphatidylglycerol transport via ABC system (n-C12:0, periplasm), encoded by WP_046137812.1 or WP_046140040.1.
- ATP [cytosol] + H2O [cytosol] + Phosphatidylglycerol (ditetradecanoyl, n-C14:0) [cytosol] → ADP [cytosol] + H+ [cytosol] + Phosphate [cytosol] + Phosphatidylglycerol (ditetradecanoyl, n-C14:0) [periplasm]. Phosphatidylglycerol transport via ABC system (n-C14:0, periplasm), encoded by WP_046137812.1 or WP_046140040.1.
- ATP [cytosol] + H2O [cytosol] + Phosphatidylglycerol (ditetradec-7-enoyl, n-C14:1) [cytosol] → ADP [cytosol] + H+ [cytosol] + Phosphate [cytosol] + Phosphatidylglycerol (ditetradec-7-enoyl, n-C14:1) [periplasm]. Phosphatidylglycerol transport via ABC system (n-C14:1, periplasm), encoded by WP_046137812.1 or WP_046140040.1.
- ATP [cytosol] + H2O [cytosol] + Phosphatidylglycerol (dihexadecanoyl, n-C16:0) [cytosol] → ADP [cytosol] + H+ [cytosol] + Phosphate [cytosol] + Phosphatidylglycerol (dihexadecanoyl, n-C16:0) [periplasm]. Phosphatidylglycerol transport via ABC system (n-C16:0, periplasm), encoded by WP_046137812.1 or WP_046140040.1.
- ATP [cytosol] + H2O [cytosol] + Phosphatidylglycerol (dihexadec-9-enoyl, n-C16:1) [cytosol] → ADP [cytosol] + H+ [cytosol] + Phosphate [cytosol] + Phosphatidylglycerol (dihexadec-9-enoyl, n-C16:1) [periplasm]. Phosphatidylglycerol transport via ABC system (n-C16:1, periplasm), encoded by WP_046137812.1 or WP_046140040.1.
- ATP [cytosol] + H2O [cytosol] + Phosphatidylglycerol (dioctadecanoyl, n-C18:0) [cytosol] → ADP [cytosol] + H+ [cytosol] + Phosphate [cytosol] + Phosphatidylglycerol (dioctadecanoyl, n-C18:0) [periplasm]. Phosphatidylglycerol transport via ABC system (n-C18:0, periplasm), encoded by WP_046137812.1 or WP_046140040.1.
- ATP [cytosol] + H2O [cytosol] + Phosphatidylglycerol (dioctadec-11-enoyl, n-C18:1) [cytosol] → ADP [cytosol] + H+ [cytosol] + Phosphate [cytosol] + Phosphatidylglycerol (dioctadec-11-enoyl, n-C18:1) [periplasm]. Phosphatidylglycerol transport via ABC system (n-C18:1, periplasm), encoded by WP_046137812.1 or WP_046140040.1.
- ATP [cytosol] + H2O [cytosol] + Phosphatidylglycerophosphate (didodecanoyl, n-C12:0) [cytosol] → ADP [cytosol] + H+ [cytosol] + Phosphate [cytosol] + Phosphatidylglycerophosphate (didodecanoyl, n-C12:0) [periplasm]. Phosphatidylglycerophosphate transport via ABC system (n-C12:0, periplasm), encoded by WP_046137812.1 or WP_046140040.1.
- ATP [cytosol] + H2O [cytosol] + Phosphatidylglycerophosphate (ditetradecanoyl, n-C14:0) [cytosol] → ADP [cytosol] + H+ [cytosol] + Phosphate [cytosol] + Phosphatidylglycerophosphate (ditetradecanoyl, n-C14:0) [periplasm]. Phosphatidylglycerophosphate transport via ABC system (n-C14:0, periplasm), encoded by WP_046137812.1 or WP_046140040.1.
- ATP [cytosol] + H2O [cytosol] + Phosphatidylglycerophosphate (ditetradec-7-enoyl, n-C14:1) [cytosol] → ADP [cytosol] + H+ [cytosol] + Phosphate [cytosol] + Phosphatidylglycerophosphate (ditetradec-7-enoyl, n-C14:1) [periplasm]. Phosphatidylglycerophosphate transport via ABC system (n-C14:1, periplasm), encoded by WP_046137812.1 or WP_046140040.1.
- ATP [cytosol] + H2O [cytosol] + Phosphatidylglycerophosphate (dihexadecanoyl, n-C16:0) [cytosol] → ADP [cytosol] + H+ [cytosol] + Phosphate [cytosol] + Phosphatidylglycerophosphate (dihexadecanoyl, n-C16:0) [periplasm]. Phosphatidylglycerophosphate transport via ABC system (n-C16:0, periplasm), encoded by WP_046137812.1 or WP_046140040.1.
- ATP [cytosol] + H2O [cytosol] + Phosphatidylglycerophosphate (dihexadec-9-enoyl, n-C16:1) [cytosol] → ADP [cytosol] + H+ [cytosol] + Phosphate [cytosol] + Phosphatidylglycerophosphate (dihexadec-9-enoyl, n-C16:1) [periplasm]. Phosphatidylglycerophosphate transport via ABC system (n-C16:1, periplasm), encoded by WP_046137812.1 or WP_046140040.1.
- ATP [cytosol] + H2O [cytosol] + Phosphatidylglycerophosphate (dioctadecanoyl, n-C18:0) [cytosol] → ADP [cytosol] + H+ [cytosol] + Phosphate [cytosol] + Phosphatidylglycerophosphate (dioctadecanoyl, n-C18:0) [periplasm]. Phosphatidylglycerophosphate transport via ABC system (n-C18:0, periplasm), encoded by WP_046137812.1 or WP_046140040.1.
- ATP [cytosol] + H2O [cytosol] + Phosphatidylglycerophosphate (dioctadec-11-enoyl, n-C18:1) [cytosol] → ADP [cytosol] + H+ [cytosol] + Phosphate [cytosol] + Phosphatidylglycerophosphate (dioctadec-11-enoyl, n-C18:1) [periplasm]. Phosphatidylglycerophosphate transport via ABC system (n-C18:1, periplasm), encoded by WP_046137812.1 or WP_046140040.1.
- 3 Sodium [periplasm] + Phosphate [periplasm] → 3 Sodium [cytosol] + Phosphate [cytosol]. Phosphate transport in via three Na+ symporter (periplasm), encoded by WP_046137772.1.
- H2O [cytosol] + Diphosphate [cytosol] → 2 Phosphate [cytosol] + H+ [periplasm]. Inorganic diphosphatase (one proton translocation) (periplasm) (EC 3.6.1.1), encoded by WP_046139620.1.
- H+ [periplasm] + Propionate (n-C3:0) [periplasm] → H+ [cytosol] + Propionate (n-C3:0) [cytosol]. H+/Propionate symporter (periplasm), no gene assigned.
- H+ [periplasm] + 1-Propanol [periplasm] → H+ [cytosol] + 1-Propanol [cytosol]. Propanol transport in via proton symport (periplasm), no gene assigned.
- ATP [cytosol] + H2O [cytosol] + L-Proline [periplasm] → ADP [cytosol] + H+ [cytosol] + Phosphate [cytosol] + L-Proline [cytosol]. L-proline transport via ABC system (periplasm), encoded by WP_046138205.1 and WP_046138207.1 and WP_046140010.1 and WP_082092535.1.
- H+ [periplasm] + L-Proline [periplasm] ⇌ H+ [cytosol] + L-Proline [cytosol]. L-proline reversible transport via proton symport (periplasm), no gene assigned.
- ATP [cytosol] + H2O [cytosol] + L-Prolinylglycine [periplasm] → ADP [cytosol] + H+ [cytosol] + Phosphate [cytosol] + L-Prolinylglycine [cytosol]. L-Prolinylglycine (Pro-Gly) transport via ABC system (periplasm), encoded by WP_046139286.1 and WP_046139287.1 and WP_046139288.1 and WP_046139796.1 and WP_082092684.1.
- ATP [cytosol] + H2O [cytosol] + Putrescine [periplasm] → ADP [cytosol] + H+ [cytosol] + Phosphate [cytosol] + Putrescine [cytosol]. Putrescine transport via ABC system (periplasm) (EC 3.6.3.31), encoded by WP_052726429.1 or (WP_046139151.1 and WP_046139152.1 and WP_046139153.1 and WP_052726429.1) or (WP_046140748.1 and WP_046140750.1 and WP_046140751.1 and WP_082092722.1).
- ATP [cytosol] + H2O [cytosol] + D-Ribose [periplasm] → ADP [cytosol] + H+ [cytosol] + Phosphate [cytosol] + D-Ribose [cytosol]. D-ribose transport via ABC system (periplasm) (EC 3.6.3.17), encoded by WP_046139019.1 or (WP_046137365.1 and WP_046137529.1 and WP_046139018.1 and WP_046139943.1).
- ATP [cytosol] + H2O [cytosol] + Salmochelin-S4 [cytosol] → ADP [cytosol] + H+ [cytosol] + Phosphate [cytosol] + Salmochelin-S4 [periplasm]. Salmochelin S4 transport via ABC system periplasm, encoded by WP_046140350.1.
- ATP [cytosol] + H2O [cytosol] + Sulfite [periplasm] → ADP [cytosol] + H+ [cytosol] + Phosphate [cytosol] + Sulfite [cytosol]. Sulfite transport via ABC system (periplasm), encoded by WP_046138016.1 and WP_046138022.1 and WP_046138023.1 and WP_082092541.1.
- ATP [cytosol] + H2O [cytosol] + Spermidine [periplasm] → ADP [cytosol] + H+ [cytosol] + Phosphate [cytosol] + Spermidine [cytosol]. Spermidine transport via ABC system (periplasm) (EC 3.6.3.31), encoded by WP_046139151.1 and WP_046139152.1 and WP_046139153.1 and WP_052726429.1.
- ATP [cytosol] + H2O [cytosol] + Sulfoacetate [periplasm] → ADP [cytosol] + H+ [cytosol] + Phosphate [cytosol] + Sulfoacetate [cytosol]. Sulfoacetate transport via ABC system (periplasm), no gene assigned.
- ATP [cytosol] + H2O [cytosol] + Taurine [periplasm] → ADP [cytosol] + H+ [cytosol] + Phosphate [cytosol] + Taurine [cytosol]. Taurine transport via ABC system (periplasm) (EC 3.6.3.36), encoded by (WP_046140012.1 and WP_046140013.1 and WP_046140014.1) or (WP_046140012.1 and WP_046140014.1 and WP_082092650.1).
- Toluene [periplasm] ⇌ Toluene [cytosol]. Toluene transport via diffusion, no gene assigned.
- ATP [cytosol] + H2O [cytosol] + L-Valine [periplasm] → ADP [cytosol] + H+ [cytosol] + Phosphate [cytosol] + L-Valine [cytosol]. L-valine transport via ABC system (periplasm), encoded by WP_046138205.1 and WP_046138207.1 and WP_046140010.1 and WP_082092535.1.
- L-Arabinose [periplasm] + H+ [periplasm] ⇌ L-Arabinose [cytosol] + H+ [cytosol]. L-arabinose transport via proton symport (periplasm), encoded by WP_046140029.1.
- L-Arabinose [cytosol] + H+ [periplasm] → H+ [cytosol] + L-Arabinose [periplasm]. L-arabinose transport via proton antiport (periplasm), encoded by WP_046137461.1.
- ATP [cytosol] + H2O [cytosol] + L-Arginine [periplasm] → ADP [cytosol] + L-Arginine [cytosol] + H+ [cytosol] + Phosphate [cytosol]. L-arginine transport via ABC system (periplasm) (EC 3.6.3.21), encoded by (WP_046138487.1 and WP_046139441.1) or (WP_046138205.1 and WP_046138207.1 and WP_046140010.1 and WP_082092535.1) or (WP_046140917.1 and WP_046140918.1 and WP_046140919.1 and WP_046140920.1).
- L-Arginine [cytosol] + H+ [periplasm] → H+ [cytosol] + L-Arginine [periplasm]. L-arginine transport out via proton antiport (cytoplasm to periplasm), encoded by WP_046139194.1.
- H+ [periplasm] + Arsenate [periplasm] ⇌ Arsenate [cytosol] + H+ [cytosol]. Arsenate reversible transport via symport (periplasm), no gene assigned.
- Arsenate [cytosol] + Sodium [periplasm] → Sodium [cytosol] + Arsenate [periplasm]. Arsenate transporter via sodium antiport (periplasm), encoded by WP_046140628.1.
- ATP [cytosol] + L-Cysteine [cytosol] + H2O [cytosol] → ADP [cytosol] + H+ [cytosol] + Phosphate [cytosol] + L-Cysteine [periplasm]. L-cysteine export via ABC system (cytoplasm to periplasm) (EC 3.6.3.21), encoded by WP_046137827.1 and WP_046137828.1.
- ATP [cytosol] + H2O [cytosol] + L-Cysteine [periplasm] → ADP [cytosol] + L-Cysteine [cytosol] + H+ [cytosol] + Phosphate [cytosol]. L-cysteine uptake via ABC system (periplasm) (EC 3.6.3.21), encoded by WP_046138486.1 and WP_046138488.1 and WP_082092700.1.
- L-Cysteine [cytosol] → L-Cysteine [periplasm]. L-cysteine export via facilitated transport, encoded by WP_046139869.1.
- H+ [periplasm] + D Arabinose [periplasm] → H+ [cytosol] + D Arabinose [cytosol]. D-arabinose transport via proton symport (periplasm), encoded by WP_046140029.1.
- H+ [periplasm] + D Arabinose [cytosol] → H+ [cytosol] + D Arabinose [periplasm]. D-arabinose transport via proton antiport (periplasm), encoded by WP_046137461.1 or WP_046140687.1.
- ATP [cytosol] + Reduced glutathione [cytosol] + H2O [cytosol] → ADP [cytosol] + H+ [cytosol] + Phosphate [cytosol] + Reduced glutathione [periplasm]. Glutathione export via ABC system (cytoplasm to periplasm), encoded by WP_046137827.1 and WP_046137828.1.
- ATP [cytosol] + H2O [cytosol] + Reduced glutathione [periplasm] → ADP [cytosol] + Reduced glutathione [cytosol] + H+ [cytosol] + Phosphate [cytosol]. Reduced glutathione via ABC system (periplasm), encoded by (WP_046137383.1 and WP_046138035.1 and WP_046138897.1 and WP_046140544.1) or (WP_046137383.1 and WP_046138035.1 and WP_046138897.1 and WP_052726591.1) or (WP_046137383.1 and WP_046138035.1 and WP_046140295.1 and WP_052726591.1) or (WP_046137383.1 and WP_046138897.1 and WP_052726169.1 and WP_052726591.1) or (WP_046137383.1 and WP_046140295.1 and WP_052726169.1 and WP_052726591.1).
- Lactose [cytosol] + H+ [periplasm] → H+ [cytosol] + Lactose [periplasm]. Lactose transport via proton aniport (periplasm), encoded by WP_046137461.1.
- H+ [periplasm] + Lactose [periplasm] ⇌ H+ [cytosol] + Lactose [cytosol]. Lactose transport via proton symport (periplasm), no gene assigned.
- ATP [cytosol] + H2O [cytosol] + L-Lysine [periplasm] → ADP [cytosol] + H+ [cytosol] + L-Lysine [cytosol] + Phosphate [cytosol]. L-lysine transport via ABC system (periplasm) (EC 3.6.3.21), encoded by (WP_046138487.1 and WP_046139441.1) or (WP_046140006.1 and WP_046140918.1 and WP_046140919.1 and WP_046140920.1) or (WP_046140917.1 and WP_046140918.1 and WP_046140919.1 and WP_046140920.1).
- L-Lysine [cytosol] + H+ [periplasm] → H+ [cytosol] + L-Lysine [periplasm]. L-lysine transport out via proton antiport (cytoplasm to periplasm), encoded by WP_046139194.1 or WP_046139615.1.
- H+ [periplasm] + Melibiose [periplasm] → H+ [cytosol] + Melibiose [cytosol]. Melibiose transport in via symport (periplasm), no gene assigned.
- Melibiose [cytosol] + H+ [periplasm] → H+ [cytosol] + Melibiose [periplasm]. Melibiose transport in via antiport (periplasm), encoded by WP_046137461.1.
- ATP [cytosol] + H2O [cytosol] + L-Threonine [periplasm] → ADP [cytosol] + H+ [cytosol] + Phosphate [cytosol] + L-Threonine [cytosol]. L-threonine transport via ABC system (periplasm), no gene assigned.
- L-Threonine [cytosol] + H+ [periplasm] → H+ [cytosol] + L-Threonine [periplasm]. L-threonine efflux transport via proton antiport (periplasm), encoded by WP_046140741.1.

Genes: WP_046137372.1, WP_046139869.1, WP_046139286.1, WP_046139287.1, WP_046139288.1, WP_046139796.1, WP_082092684.1, WP_046140029.1, WP_046137461.1, WP_046138487.1, WP_046139441.1, WP_046138205.1, WP_046138207.1, WP_046140010.1, WP_082092535.1, WP_046140917.1, WP_046140918.1, WP_046140919.1, WP_046140920.1, WP_046139194.1, WP_046140628.1, WP_046140012.1, WP_046140013.1, WP_046140014.1, WP_082092650.1, WP_046137931.1, WP_046137932.1, WP_046137934.1, WP_046137935.1, WP_046139992.1, WP_046138016.1, WP_046138022.1, WP_046138023.1, WP_082092541.1, WP_046137827.1, WP_046137828.1, WP_046138486.1, WP_046138488.1, WP_082092700.1, WP_046140687.1, WP_046140350.1, WP_046138475.1, WP_046138928.1, WP_046138929.1, WP_046138930.1, WP_046138195.1, WP_046139170.1, WP_046139172.1, WP_082092504.1, WP_046137383.1, WP_046138035.1, WP_046138897.1, WP_046140544.1, WP_052726591.1, WP_046140295.1, WP_052726169.1, WP_046139325.1, WP_046138319.1, WP_046138330.1, WP_046140741.1, WP_046137812.1, WP_046140040.1, WP_046140006.1, WP_046139615.1, WP_046137804.1, WP_046140802.1, WP_082092413.1, WP_046140022.1, WP_046137772.1, WP_046139620.1, WP_052726429.1, WP_046139151.1, WP_046139152.1, WP_046139153.1, WP_046140748.1, WP_046140750.1, WP_046140751.1, WP_082092722.1, WP_046139019.1, WP_046137365.1, WP_046137529.1, WP_046139018.1, WP_046139943.1